One subsystem of AGORA2 Ruminococcus faecis ERR1022432, a genome-scale metabolic model of Ruminococcus faecis ERR1022432, version 2.01: 10 reactions and 21 genes.

1. D-Fructose 1-Phosphate D-Glyceraldehyde-3-Phosphate-Lyase, EC 4.1.2.13
   D-Fructose 1-phosphate <-> Dihydroxyacetone phosphate + D-Glyceraldehyde  (cytosol)
   Genes: ERR1022432.contigs.RAST.CDS.7021 or ERR1022432.contigs.RAST.CDS.6761 or ERR1022432.contigs.RAST.CDS.4475

2. Rhamnulose-1-phosphate aldolase, EC 4.1.2.19
   L-Rhamnulose 1-phosphate <-> Dihydroxyacetone phosphate + (S)-lactaldehyde  (cytosol)
   Genes: ERR1022432.contigs.RAST.CDS.2510

3. L-fucose isomerase, EC 5.3.1.25
   L-fucose <-> L-fuculose  (cytosol)
   Genes: ERR1022432.contigs.RAST.CDS.2716 or ERR1022432.contigs.RAST.CDS.7017

4. L-fuculokinase, EC 2.7.1.51
   ATP + L-fuculose -> ADP + L-Fuculose 1-phosphate + H+  (cytosol)
   Genes: ERR1022432.contigs.RAST.CDS.2715

5. Alpha-galactosidase (EC 3.2.1.22)
   H2O + mannotriose (beta-1,4) <-> D-Galactose + Melibiose  (cytosol)
   Genes: ERR1022432.contigs.RAST.CDS.5362 or ERR1022432.contigs.RAST.CDS.6825 or ERR1022432.contigs.RAST.CDS.7633

6. Phosphomannomutase, EC 5.4.2.8
   D-Mannose 1-phosphate <-> D-Mannose 6-phosphate  (cytosol)
   Genes: ERR1022432.contigs.RAST.CDS.1921 or ERR1022432.contigs.RAST.CDS.7655

7. L-rhamnose isomerase, EC 5.3.1.14
   L-Rhamnose <-> L-Rhamnulose  (cytosol)
   Genes: ERR1022432.contigs.RAST.CDS.5044

8. rhamnulokinase, EC 2.7.1.5
   ATP + L-Rhamnulose -> ADP + H+ + L-Rhamnulose 1-phosphate  (cytosol)
   Genes: ERR1022432.contigs.RAST.CDS.5045 or ERR1022432.contigs.RAST.CDS.1318 or ERR1022432.contigs.RAST.CDS.4313

9. D-Sorbitol Dehydrogenase (D-Fructose Producing), EC 1.1.1.14, 1.1.1.15
   NAD+ + D-glucitol -> D-Fructose + H+ + NADH  (cytosol)

10. Hexokinase (D-Fructose:ATP), EC 2.7.1.1, 2.7.1.4
   ATP + D-Fructose -> ADP + D-Fructose 6-phosphate + H+  (cytosol)
   Genes: ERR1022432.contigs.RAST.CDS.1969 or ERR1022432.contigs.RAST.CDS.6004 or ERR1022432.contigs.RAST.CDS.7293 or ERR1022432.contigs.RAST.CDS.3132 or ERR1022432.contigs.RAST.CDS.4053

Subsystem: Fructose and mannose metabolism